A0A8I6AL36
Organism: Rattus norvegicus (translated from human by orthology)
Evidence: text mining, prediction, high-throughput screens or automatic expansion of pathway diagrams; not curated as such by hand
Identifier: A0A8I6AL36

Text-mined or predicted regulation:
- Fos (Protein c-Fos) regulates transcription of A0A8I6AL36 [PAZAR, DoRothEA confidence D; PMID 20139302]
- Transcription factors without a cited paper, each regulates transcription of A0A8I6AL36: Egr1, Mitf, Tp53 [PAZAR, DoRothEA confidence D]; Esr1 [HOCOMOCO, PAZAR, DoRothEA confidence C]